A KEGG organism pathway
Organism: Leclercia adecarboxylata (Prokaryotes > Bacteria > Enterobacteria > Leclercia)
Genes are placed on KEGG's reference pathway by orthology. The organism may not use every step.

Genes
  APT61_17600: D-alanine--D-alanine ligase A [K01921; EC 6.3.2.4]
  ddl (APT61_18600): D-alanine--D-alanine ligase [K01921; EC 6.3.2.4]
  APT61_08925: alanine racemase [K01775; EC 5.1.1.1]
  alr (APT61_20895): alanine racemase [K01775; EC 5.1.1.1]
  murF (APT61_18630): UDP-N-acetylmuramoyl-tripeptide--D-alanyl-D-alanine ligase [K01929; EC 6.3.2.10]
  mraY (APT61_18625): phospho-N-acetylmuramoyl-pentapeptide-transferase [K01000; EC 2.7.8.13]
  murG (APT61_18610): UDP-N-acetylglucosamine--N-acetylmuramyl-(pentapeptide) pyrophosphoryl-undecaprenol N-acetylglucosamine transferase [K02563; EC 2.4.1.227]

Name of this pathway: Vancomycin resistance - Leclercia adecarboxylata
KEGG pathway lax01502
Class: Human Diseases > Drug resistance: antimicrobial
